gibberellin biosynthesis I (non C-3, non C-13 hydroxylation)

Organism: Ostreococcus lucimarinus
Source: OlucimarinusCyc enzyme list, placed on PMN pathways by enzyme name (computationally predicted pathway/genome database)

Steps:
1. gibberellin A12 + 2-oxoglutarate + dioxygen => gibberellin A15 (open lactone form) + succinate + CO2 (EC 1.14.11; RXN1F-162)
   no enzyme is linked to this step in the database
2. gibberellin A15 (open lactone form) + dioxygen + 2-oxoglutarate => gibberellin A24 + H2O + CO2 + succinate (EC 1.14.11; RXN1F-163)
   no enzyme is linked to this step in the database
3. gibberellin A24 + dioxygen + 2-oxoglutarate => H+ + gibberellin A9 + 2 CO2 + succinate (EC 1.14.11; RXN1F-164)
   enzyme: (gibberellin-24), 2-oxoglutarate:oxygen oxidoreductase, encoded by E_GWEUK.1.129.1
4. gibberellin A9 + 2-oxoglutarate + dioxygen => gibberellin A4 + succinate + CO2 (EC 1.14.11; RXN1F-165)
   no enzyme is linked to this step in the database
5. gibberellin A24 + 2-oxoglutarate + dioxygen => H+ + gibberellin A25 + CO2 + succinate (EC 1.14.11; RXN1F-99)
   no enzyme is linked to this step in the database
   follows step 2
6. gibberellin A25 + 2-oxoglutarate + dioxygen => gibberellin A13 + succinate + CO2 (EC 1.14.11; RXN-6541)
   no enzyme is linked to this step in the database
7. gibberellin A24 + 2-oxoglutarate + dioxygen => gibberellin A36 + succinate + CO2 (EC 1.14.11; RXN-6523)
   no enzyme is linked to this step in the database
   follows step 2

Genes (1): E_GWEUK.1.129.1

Identifier: PWY-5070
Synonyms: gibberellin biosynthesis I (late C-3 hydroxylation); gibberellin biosynthesis I (late C-13 hydroxylation)
Pathway class: Gibberellin biosynthesis
Linked pathways: gibberellin A12 -> gibberellin A12 biosynthesis
Evidence in the reference record: experimental
References: PMID 5638147, 11986764, 15075394

Summary (from the reference record of this pathway):
General Information: At the time of this review, 136 fully characterized gibberellins (starting with GA1 [PMID 5638147]) have been identified in more than a hundred vascular plant species, seven bacteria and seven fungi [PMID 11986764]. Of these gibberellins only a few have biological activity. Many of the GAs identified early in the history of the discovery of these hormones are the ones which possess the highest biological activity. These include GA1, GA3, GA4, GA5, GA6 and GA7. GA1 is the most active GA for stem elongation in Zea mays and Pisum sativum, while GA4 is the most active GA in Cucurbitaceae and in Arabidopsis thaliana. GA3 (gibberellic acid), on the other hand, has been identified in more than 40 plants and is the major GA in the fungus Gibberella fujikuroi. GA3 is used commercially to promote seed germination, stem elongation and fruit growth. In Lolium, GA5 and GA6 have been shown to enhance flowering, whilst GA1 and GA4 enhanced stem elongation [PMID 12475622]. Gibberellins are diterpenes which, in higher plants, are synthesized in the plastids from glyceraldehyde-3-phosphate and pyruvate via the isopentenyl diphosphate (IPP). They all have either 19 or 20 carbon units grouped into either four or five ring systems (see C20 skeleton and C19 skeleton, respectively). The fifth ring is a lactone ring. GAs containing a tetracyclic ent-gibberellane structure (C20 skeleton) are called C20-GAs, whereas GAs containing a pentacyclic 20-nor-ent-gibberellane structure (C19 skeleton) are called C19-GAs. C20-GAs do not usually have biological activity but can be metabolized to active C19-GAs (note that not all C19-GAs are bioactive). Gibberellins are believed to be synthesized in young tissues of the shoot and also the developing seed. It is uncertain whether young root tissues also produce gibberellins. There is also some evidence that leaves may be the source of some biosynthesis. Active gibberellins show many physiological effects, each depending on the type of gibberellin present as well as the species of plant. Some of the physiological processes stimulated by gibberellins are: i) stimulation of stem elongation by stimulating cell division and elongation, ii) stimulation of bolting/flowering in response to long days, iii) interruption of seed dormancy in plants requiring stratification or light to induce germination, iv) stimulation of enzyme production (α-amylases) in germinating cereal grains for mobilization of seed reserves, v) induction of maleness in dioecious flowers (sex expression), vi) parthenocarpic (seedless) fruit development, and vii) delay of senescence in leaves and citrus fruits. Certain commercial chemicals which are used to stunt growth do so in part because they block the synthesis of gibberellins. Some of these chemicals are phosphon D, amo-1618, cycocel, ancymidol and paclobutrazol (more inhibitors of GA biosynthesis can be found in ). During active growth, the plant will maintain giberellin homeostasis by metabolizing most gibberellins by rapid hydroxylation to inactive conjugates. Active gibberellin A3 is degraded much slower which helps to explain the symptoms observed in the disease bakanae caused by the rice pathogen Gibberella fujikuroi. This pathogen produces large amounts of GA3 which it secretes. Inactive conjugates might be stored or translocated via the phloem and xylem before their release (activation) at the proper time and in the proper tissue. This Pathways: GA12, the first true gibberellin is synthesized in plastids (see gibberellin A12 biosynthesis). It is then further oxidized in the cytosol to a wide range of gibberellins. Depending on the sequence of hydroxylation at the 3β- and 13-positions, parallel pathways branch from GA12 to the C19-GAs, the number and prevalence of these branch pathways varying from species to species. The presence of the non 3, 13-hydroxylation branch pathway (also known as late 3, 13-hydroxylation), a pathway originating from GA12 and leading to the hydroxylated C19 GA4 has been demonstrated in many species including rice, wheat and Arabidopsis thaliana [PMID 15075394, 16160850, 2236013]. Enzymes: The reactions of this pathway are catalyzed by 2-oxoglutarate-dependent dioxygenases. The first enzyme, gibberellin 20-oxidase, catalyzes the removal of C-20, thereby forming the C19-skeleton in GA4. This enzyme performs the sequential oxidation of C-20 to the alcohol and aldehyde, followed by the removal of the C atom through formation of the 4, 10-lactone ring. The alcohol intermediate (GA15) must be in its open lactone form (free alcohol) to be catalyzed by the enzyme. It is however extracted from plants in its closed δ-lactone form (gibberellin A15 (closed lactone form)) which is no longer oxidized by GA20-oxidases. Although it is not certain whether this form occurs naturally in planta or is an artifact of the extraction procedure, it is interesting to note that spinach cell-free extracts contain an enzyme able to catalyze the conversion of the δ-lactone form to its free alcohol form. Additional oxidation reactions leading to the formation of growth-active GAs such as GA4 are performed by gibberellin 3-oxidases which, depending on the species, are varyingly regiospecific.
